Teichoic acid biosynthesis - Chitinophaga sancti
KEGG pathway csac00552
Organism: Chitinophaga sancti (Prokaryotes > Bacteria > Bacteroidota > Chitinophaga)
The steps and any description are KEGG's general ones. This genome's genes are matched to them by orthology.
Class: Metabolism > Glycan biosynthesis and metabolism

[Reactions]
- di-trans,poly-cis-Undecaprenyl diphosphate => di-trans,poly-cis-Undecaprenyl phosphate. di-trans,poly-cis-Undecaprenyl diphosphate + H2O <=> di-trans,poly-cis-Undecaprenyl phosphate + Orthophosphate (R05627, EC 3.6.1.27). Catalysed by undecaprenyl-diphosphatase: SIO70_07580.
